Organism: Promerops cafer. Proteins placed by automatic annotation (unreviewed entries).

Sub-pathway: deamido-NAD(+) from nicotinate D-ribonucleotide
Step 1 of 1: nicotinate-nucleotide adenylyltransferase (EC 2.7.7.18); nicotinamide-nucleotide adenylyltransferase (EC 2.7.7.1). Genes: Nmnat3 (PROCAF_R14100, A0A7K6XF09), Nmnat1 (PROCAF_R13678, A0A7K6XU85)
  nicotinate beta-D-ribonucleotide + ATP + H(+) = deamido-NAD(+) + diphosphate [RHEA:22860]
  beta-nicotinamide D-ribonucleotide + ATP + H(+) = diphosphate + NAD(+) [RHEA:21360]

Not placed at a step:
Other members. Genes: Nadsyn1 (PROCAF_R08042, A0A7K6XH44), Qprt (PROCAF_R14718, A0A7K6Y1F6), Nampt (PROCAF_R14707, A0A7K6Y6X8)

Pathway: NAD(+) biosynthesis (cofactor biosynthesis) in Promerops cafer.
